MapMan bin: Chromatin organisation > nucleosome remodeling > other chromatin remodeling activities > Rad5/16-like group
Species: Medicago truncatula
Database: MapMan bin assignment (PLAZA 5.0)
Identifier: 12.4.8.3
Parent bin: Chromatin organisation > nucleosome remodeling > other chromatin remodeling activities
Child terms with annotated genes: Chromatin organisation > nucleosome remodeling > other chromatin remodeling activities > Rad5/16-like group > chromatin remodeling factor (Rad5) (2); Chromatin organisation > nucleosome remodeling > other chromatin remodeling activities > Rad5/16-like group > chromatin remodeling factor (Rad5-like) (1); Chromatin organisation > nucleosome remodeling > other chromatin remodeling activities > Rad5/16-like group > chromatin remodeling factor (Ris1) (2)

Chromatin organisation > nucleosome remodeling > other chromatin remodeling activities > Rad5/16-like group > chromatin remodeling factor (Rad5) (2):
Medtr2g084630 Medtr7g089190

Chromatin organisation > nucleosome remodeling > other chromatin remodeling activities > Rad5/16-like group > chromatin remodeling factor (Rad5-like) (1):
- Medtr4g049500

Chromatin organisation > nucleosome remodeling > other chromatin remodeling activities > Rad5/16-like group > chromatin remodeling factor (Ris1) (2):
Medtr1g115215, Medtr2g012830
